MapMan bin: Lipid metabolism > sphingolipid biosynthesis > sphingosine transfer protein
Species: Schrenkiella parvula
Database: MapMan bin assignment (PLAZA 5.0)
Identifier: 5.4.7
Parent bin: Lipid metabolism > sphingolipid biosynthesis

Genes assigned to this bin (4):
Sp7g36220, Sp4g16970, Sp2g11340, Sp5g23670
